Organism: Chryseobacterium oleae. Proteins placed by automatic annotation (unreviewed entries).

Sub-pathway: GMP from XMP (L-Gln route)
Step 1 of 1: GMP synthase (glutamine-hydrolyzing) (EC 6.3.5.2). Genes: guaA (SAMN05421594_2168, A0A1I4XVZ8)
  XMP + L-glutamine + ATP + H2O = GMP + L-glutamate + AMP + diphosphate + 2 H(+) [RHEA:11680]

Pathway: GMP biosynthesis (purine metabolism) in Chryseobacterium oleae.
